evm_27.TU.AmTr_v1.0_scaffold00055.19 targets
Amborella trichopoda, PlantRegMap

Method: promoter scan with the factor's binding motif, no further support

Genes with the motif in their promoter (459):
evm_27.TU.AmTr_v1.0_scaffold00108.41, evm_27.TU.AmTr_v1.0_scaffold00361.1, evm_27.TU.AmTr_v1.0_scaffold00021.288, evm_27.TU.AmTr_v1.0_scaffold00061.280, evm_27.TU.AmTr_v1.0_scaffold00025.64, evm_27.TU.AmTr_v1.0_scaffold00072.107, evm_27.TU.AmTr_v1.0_scaffold00022.75, evm_27.TU.AmTr_v1.0_scaffold00044.201, evm_27.TU.AmTr_v1.0_scaffold00053.32, evm_27.TU.AmTr_v1.0_scaffold00001.59, evm_27.TU.AmTr_v1.0_scaffold00062.139, evm_27.TU.AmTr_v1.0_scaffold00066.131, evm_27.TU.AmTr_v1.0_scaffold00022.9, evm_27.TU.AmTr_v1.0_scaffold00200.1, evm_27.TU.AmTr_v1.0_scaffold00110.72, evm_27.TU.AmTr_v1.0_scaffold00087.32, evm_27.TU.AmTr_v1.0_scaffold00003.224, evm_27.TU.AmTr_v1.0_scaffold00153.40, evm_27.TU.AmTr_v1.0_scaffold00003.295, evm_27.TU.AmTr_v1.0_scaffold00061.108, evm_27.TU.AmTr_v1.0_scaffold00214.3, evm_27.TU.AmTr_v1.0_scaffold00005.69, evm_27.TU.AmTr_v1.0_scaffold00046.107, evm_27.TU.AmTr_v1.0_scaffold00067.210, evm_27.TU.AmTr_v1.0_scaffold00009.5,
evm_27.TU.AmTr_v1.0_scaffold01342.1, evm_27.TU.AmTr_v1.0_scaffold00077.72, evm_27.TU.AmTr_v1.0_scaffold00088.90, evm_27.TU.AmTr_v1.0_scaffold00022.220, evm_27.TU.AmTr_v1.0_scaffold00066.55, evm_27.TU.AmTr_v1.0_scaffold00147.27, evm_27.TU.AmTr_v1.0_scaffold00119.32, evm_27.TU.AmTr_v1.0_scaffold00111.9, evm_27.TU.AmTr_v1.0_scaffold00088.97, evm_27.TU.AmTr_v1.0_scaffold00038.96, evm_27.TU.AmTr_v1.0_scaffold00041.56, evm_27.TU.AmTr_v1.0_scaffold01773.1, evm_27.TU.AmTr_v1.0_scaffold00053.69, evm_27.TU.AmTr_v1.0_scaffold00001.52, evm_27.TU.AmTr_v1.0_scaffold00002.598, evm_27.TU.AmTr_v1.0_scaffold00013.111, evm_27.TU.AmTr_v1.0_scaffold00098.14, evm_27.TU.AmTr_v1.0_scaffold00027.26, evm_27.TU.AmTr_v1.0_scaffold00093.59, evm_27.TU.AmTr_v1.0_scaffold00069.138, evm_27.TU.AmTr_v1.0_scaffold00964.1, evm_27.TU.AmTr_v1.0_scaffold00107.36, evm_27.TU.AmTr_v1.0_scaffold00004.19, evm_27.TU.AmTr_v1.0_scaffold00044.129, evm_27.TU.AmTr_v1.0_scaffold00143.12,
evm_27.TU.AmTr_v1.0_scaffold00068.74, evm_27.TU.AmTr_v1.0_scaffold00095.72, evm_27.TU.AmTr_v1.0_scaffold00003.184, evm_27.TU.AmTr_v1.0_scaffold00103.13, evm_27.TU.AmTr_v1.0_scaffold00069.141, evm_27.TU.AmTr_v1.0_scaffold00022.363, evm_27.TU.AmTr_v1.0_scaffold00050.8, evm_27.TU.AmTr_v1.0_scaffold00061.89, evm_27.TU.AmTr_v1.0_scaffold01142.1, evm_27.TU.AmTr_v1.0_scaffold00077.111, evm_27.TU.AmTr_v1.0_scaffold00071.73, evm_27.TU.AmTr_v1.0_scaffold00025.362, evm_27.TU.AmTr_v1.0_scaffold00001.260, evm_27.TU.AmTr_v1.0_scaffold00070.36, evm_27.TU.AmTr_v1.0_scaffold00075.36, evm_27.TU.AmTr_v1.0_scaffold00109.35, evm_27.TU.AmTr_v1.0_scaffold00062.46, evm_27.TU.AmTr_v1.0_scaffold00013.262, evm_27.TU.AmTr_v1.0_scaffold00048.11, evm_27.TU.AmTr_v1.0_scaffold00044.135, evm_27.TU.AmTr_v1.0_scaffold00060.97, evm_27.TU.AmTr_v1.0_scaffold00071.108, evm_27.TU.AmTr_v1.0_scaffold00748.1, evm_27.TU.AmTr_v1.0_scaffold00048.113, evm_27.TU.AmTr_v1.0_scaffold00160.3,
evm_27.TU.AmTr_v1.0_scaffold00107.37, evm_27.TU.AmTr_v1.0_scaffold00078.34, evm_27.TU.AmTr_v1.0_scaffold00150.27, evm_27.TU.AmTr_v1.0_scaffold00016.212, evm_27.TU.AmTr_v1.0_scaffold00066.90, evm_27.TU.AmTr_v1.0_scaffold00122.54, evm_27.TU.AmTr_v1.0_scaffold00072.93, evm_27.TU.AmTr_v1.0_scaffold00021.26, evm_27.TU.AmTr_v1.0_scaffold00016.227, evm_27.TU.AmTr_v1.0_scaffold00147.39, evm_27.TU.AmTr_v1.0_scaffold00077.52, evm_27.TU.AmTr_v1.0_scaffold00025.281, evm_27.TU.AmTr_v1.0_scaffold00044.197, evm_27.TU.AmTr_v1.0_scaffold00057.91, evm_27.TU.AmTr_v1.0_scaffold00066.161, evm_27.TU.AmTr_v1.0_scaffold00015.34, evm_27.TU.AmTr_v1.0_scaffold00042.27, evm_27.TU.AmTr_v1.0_scaffold00142.1, evm_27.TU.AmTr_v1.0_scaffold00021.106, evm_27.TU.AmTr_v1.0_scaffold00044.171, evm_27.TU.AmTr_v1.0_scaffold00099.61, evm_27.TU.AmTr_v1.0_scaffold00065.104, evm_27.TU.AmTr_v1.0_scaffold00074.54, evm_27.TU.AmTr_v1.0_scaffold00245.3, evm_27.TU.AmTr_v1.0_scaffold00060.148,
evm_27.TU.AmTr_v1.0_scaffold00062.238, evm_27.TU.AmTr_v1.0_scaffold00001.361, evm_27.TU.AmTr_v1.0_scaffold00023.125, evm_27.TU.AmTr_v1.0_scaffold00204.12, evm_27.TU.AmTr_v1.0_scaffold00106.49, evm_27.TU.AmTr_v1.0_scaffold00100.41, evm_27.TU.AmTr_v1.0_scaffold00047.46, evm_27.TU.AmTr_v1.0_scaffold00056.233, evm_27.TU.AmTr_v1.0_scaffold00068.70, evm_27.TU.AmTr_v1.0_scaffold00122.47, evm_27.TU.AmTr_v1.0_scaffold00019.103, evm_27.TU.AmTr_v1.0_scaffold00167.6, evm_27.TU.AmTr_v1.0_scaffold00086.113, evm_27.TU.AmTr_v1.0_scaffold00152.21, evm_27.TU.AmTr_v1.0_scaffold00090.26, evm_27.TU.AmTr_v1.0_scaffold00086.116, evm_27.TU.AmTr_v1.0_scaffold00041.159, evm_27.TU.AmTr_v1.0_scaffold00001.517, evm_27.TU.AmTr_v1.0_scaffold00022.89, evm_27.TU.AmTr_v1.0_scaffold00067.202, evm_27.TU.AmTr_v1.0_scaffold00090.69, evm_27.TU.AmTr_v1.0_scaffold00005.72, evm_27.TU.AmTr_v1.0_scaffold00019.72, evm_27.TU.AmTr_v1.0_scaffold00079.74, evm_27.TU.AmTr_v1.0_scaffold00022.172,
evm_27.TU.AmTr_v1.0_scaffold00066.10, evm_27.TU.AmTr_v1.0_scaffold00029.449, evm_27.TU.AmTr_v1.0_scaffold00156.29, evm_27.TU.AmTr_v1.0_scaffold00058.239, evm_27.TU.AmTr_v1.0_scaffold00119.3, evm_27.TU.AmTr_v1.0_scaffold00036.33, evm_27.TU.AmTr_v1.0_scaffold00162.5, evm_27.TU.AmTr_v1.0_scaffold00010.117, evm_27.TU.AmTr_v1.0_scaffold00137.58, evm_27.TU.AmTr_v1.0_scaffold00045.222, evm_27.TU.AmTr_v1.0_scaffold00054.85, evm_27.TU.AmTr_v1.0_scaffold00089.107, evm_27.TU.AmTr_v1.0_scaffold00032.235, evm_27.TU.AmTr_v1.0_scaffold00046.151, evm_27.TU.AmTr_v1.0_scaffold00056.98, evm_27.TU.AmTr_v1.0_scaffold00144.36, evm_27.TU.AmTr_v1.0_scaffold00092.129, evm_27.TU.AmTr_v1.0_scaffold00057.35, evm_27.TU.AmTr_v1.0_scaffold00013.165, evm_27.TU.AmTr_v1.0_scaffold00105.2, evm_27.TU.AmTr_v1.0_scaffold00013.191, evm_27.TU.AmTr_v1.0_scaffold00056.198, evm_27.TU.AmTr_v1.0_scaffold00044.97, evm_27.TU.AmTr_v1.0_scaffold00013.80, evm_27.TU.AmTr_v1.0_scaffold00168.18,
evm_27.TU.AmTr_v1.0_scaffold00023.3, evm_27.TU.AmTr_v1.0_scaffold00099.111, evm_27.TU.AmTr_v1.0_scaffold00055.30, evm_27.TU.AmTr_v1.0_scaffold00066.28, evm_27.TU.AmTr_v1.0_scaffold00017.262, evm_27.TU.AmTr_v1.0_scaffold00122.19, evm_27.TU.AmTr_v1.0_scaffold00046.156, evm_27.TU.AmTr_v1.0_scaffold00040.8, evm_27.TU.AmTr_v1.0_scaffold00093.31, evm_27.TU.AmTr_v1.0_scaffold00059.130, evm_27.TU.AmTr_v1.0_scaffold00066.191, evm_27.TU.AmTr_v1.0_scaffold00040.7, evm_27.TU.AmTr_v1.0_scaffold00038.18, evm_27.TU.AmTr_v1.0_scaffold00011.186, evm_27.TU.AmTr_v1.0_scaffold00067.67, evm_27.TU.AmTr_v1.0_scaffold00022.68, evm_27.TU.AmTr_v1.0_scaffold00094.5, evm_27.TU.AmTr_v1.0_scaffold00005.129, evm_27.TU.AmTr_v1.0_scaffold00025.162, evm_27.TU.AmTr_v1.0_scaffold00022.367, evm_27.TU.AmTr_v1.0_scaffold00088.85, evm_27.TU.AmTr_v1.0_scaffold00001.27, evm_27.TU.AmTr_v1.0_scaffold00032.276, evm_27.TU.AmTr_v1.0_scaffold00177.29, evm_27.TU.AmTr_v1.0_scaffold00078.14,
evm_27.TU.AmTr_v1.0_scaffold00072.65, evm_27.TU.AmTr_v1.0_scaffold00059.45, evm_27.TU.AmTr_v1.0_scaffold00058.78, evm_27.TU.AmTr_v1.0_scaffold00045.31, evm_27.TU.AmTr_v1.0_scaffold00065.178, evm_27.TU.AmTr_v1.0_scaffold00006.35, evm_27.TU.AmTr_v1.0_scaffold00037.40, evm_27.TU.AmTr_v1.0_scaffold00102.72, evm_27.TU.AmTr_v1.0_scaffold00044.85, evm_27.TU.AmTr_v1.0_scaffold00003.281, evm_27.TU.AmTr_v1.0_scaffold00129.67, evm_27.TU.AmTr_v1.0_scaffold00011.15, evm_27.TU.AmTr_v1.0_scaffold00050.70, evm_27.TU.AmTr_v1.0_scaffold00059.238, evm_27.TU.AmTr_v1.0_scaffold00071.180, evm_27.TU.AmTr_v1.0_scaffold00157.11, evm_27.TU.AmTr_v1.0_scaffold00060.149, evm_27.TU.AmTr_v1.0_scaffold00005.202, evm_27.TU.AmTr_v1.0_scaffold00236.6, evm_27.TU.AmTr_v1.0_scaffold00010.348, evm_27.TU.AmTr_v1.0_scaffold00016.366, evm_27.TU.AmTr_v1.0_scaffold00110.100, evm_27.TU.AmTr_v1.0_scaffold00011.131, evm_27.TU.AmTr_v1.0_scaffold00046.12, evm_27.TU.AmTr_v1.0_scaffold00117.9,
evm_27.TU.AmTr_v1.0_scaffold00057.166, evm_27.TU.AmTr_v1.0_scaffold00297.1, evm_27.TU.AmTr_v1.0_scaffold00078.9, evm_27.TU.AmTr_v1.0_scaffold00129.20, evm_27.TU.AmTr_v1.0_scaffold00085.81, evm_27.TU.AmTr_v1.0_scaffold00014.5, evm_27.TU.AmTr_v1.0_scaffold00039.197, evm_27.TU.AmTr_v1.0_scaffold00022.332, evm_27.TU.AmTr_v1.0_scaffold00022.366, evm_27.TU.AmTr_v1.0_scaffold00029.15, evm_27.TU.AmTr_v1.0_scaffold00086.114, evm_27.TU.AmTr_v1.0_scaffold00236.5, evm_27.TU.AmTr_v1.0_scaffold00021.148, evm_27.TU.AmTr_v1.0_scaffold00027.136, evm_27.TU.AmTr_v1.0_scaffold00029.408, evm_27.TU.AmTr_v1.0_scaffold00019.62, evm_27.TU.AmTr_v1.0_scaffold00032.110, evm_27.TU.AmTr_v1.0_scaffold00075.48, evm_27.TU.AmTr_v1.0_scaffold00086.115, evm_27.TU.AmTr_v1.0_scaffold00103.14, evm_27.TU.AmTr_v1.0_scaffold00012.268, evm_27.TU.AmTr_v1.0_scaffold00007.263, evm_27.TU.AmTr_v1.0_scaffold00121.40, evm_27.TU.AmTr_v1.0_scaffold00037.88, evm_27.TU.AmTr_v1.0_scaffold00108.37,
evm_27.TU.AmTr_v1.0_scaffold00082.36, evm_27.TU.AmTr_v1.0_scaffold00086.74, evm_27.TU.AmTr_v1.0_scaffold00059.164, evm_27.TU.AmTr_v1.0_scaffold00001.582, evm_27.TU.AmTr_v1.0_scaffold00117.54, evm_27.TU.AmTr_v1.0_scaffold00095.114, evm_27.TU.AmTr_v1.0_scaffold00017.289, evm_27.TU.AmTr_v1.0_scaffold00053.31, evm_27.TU.AmTr_v1.0_scaffold00166.27, evm_27.TU.AmTr_v1.0_scaffold00003.422, evm_27.TU.AmTr_v1.0_scaffold00021.143, evm_27.TU.AmTr_v1.0_scaffold00092.35, evm_27.TU.AmTr_v1.0_scaffold00001.498, evm_27.TU.AmTr_v1.0_scaffold00589.2, evm_27.TU.AmTr_v1.0_scaffold00009.418, evm_27.TU.AmTr_v1.0_scaffold00075.61, evm_27.TU.AmTr_v1.0_scaffold00096.114, evm_27.TU.AmTr_v1.0_scaffold00115.4, evm_27.TU.AmTr_v1.0_scaffold00117.38, evm_27.TU.AmTr_v1.0_scaffold00147.21, evm_27.TU.AmTr_v1.0_scaffold00065.101, evm_27.TU.AmTr_v1.0_scaffold00074.70, evm_27.TU.AmTr_v1.0_scaffold00082.19, evm_27.TU.AmTr_v1.0_scaffold00069.100, evm_27.TU.AmTr_v1.0_scaffold00065.76,
evm_27.TU.AmTr_v1.0_scaffold00008.195, evm_27.TU.AmTr_v1.0_scaffold00010.218, evm_27.TU.AmTr_v1.0_scaffold00030.113, evm_27.TU.AmTr_v1.0_scaffold00010.365, evm_27.TU.AmTr_v1.0_scaffold00913.1, evm_27.TU.AmTr_v1.0_scaffold00140.41, evm_27.TU.AmTr_v1.0_scaffold00079.99, evm_27.TU.AmTr_v1.0_scaffold00003.3, evm_27.TU.AmTr_v1.0_scaffold00062.27, evm_27.TU.AmTr_v1.0_scaffold00002.338, evm_27.TU.AmTr_v1.0_scaffold00059.147, evm_27.TU.AmTr_v1.0_scaffold00016.192, evm_27.TU.AmTr_v1.0_scaffold00013.247, evm_27.TU.AmTr_v1.0_scaffold00010.538, evm_27.TU.AmTr_v1.0_scaffold00147.40, evm_27.TU.AmTr_v1.0_scaffold00092.70, evm_27.TU.AmTr_v1.0_scaffold00014.39, evm_27.TU.AmTr_v1.0_scaffold00040.233, evm_27.TU.AmTr_v1.0_scaffold00091.37, evm_27.TU.AmTr_v1.0_scaffold00990.1, evm_27.TU.AmTr_v1.0_scaffold00014.37, evm_27.TU.AmTr_v1.0_scaffold00052.68, evm_27.TU.AmTr_v1.0_scaffold00017.168, evm_27.TU.AmTr_v1.0_scaffold00110.127, evm_27.TU.AmTr_v1.0_scaffold00085.36,
evm_27.TU.AmTr_v1.0_scaffold00053.153, evm_27.TU.AmTr_v1.0_scaffold00078.36, evm_27.TU.AmTr_v1.0_scaffold00002.528, evm_27.TU.AmTr_v1.0_scaffold00006.91, evm_27.TU.AmTr_v1.0_scaffold00085.35, evm_27.TU.AmTr_v1.0_scaffold00012.248, evm_27.TU.AmTr_v1.0_scaffold00099.50, evm_27.TU.AmTr_v1.0_scaffold00256.1, evm_27.TU.AmTr_v1.0_scaffold00038.220, evm_27.TU.AmTr_v1.0_scaffold00072.10, evm_27.TU.AmTr_v1.0_scaffold00004.51, evm_27.TU.AmTr_v1.0_scaffold00052.61, evm_27.TU.AmTr_v1.0_scaffold00002.428, evm_27.TU.AmTr_v1.0_scaffold00071.3, evm_27.TU.AmTr_v1.0_scaffold00153.55, evm_27.TU.AmTr_v1.0_scaffold00156.18, evm_27.TU.AmTr_v1.0_scaffold00001.130, evm_27.TU.AmTr_v1.0_scaffold00061.43, evm_27.TU.AmTr_v1.0_scaffold00079.95, evm_27.TU.AmTr_v1.0_scaffold00051.30, evm_27.TU.AmTr_v1.0_scaffold00036.159, evm_27.TU.AmTr_v1.0_scaffold00060.14, evm_27.TU.AmTr_v1.0_scaffold00085.91, evm_27.TU.AmTr_v1.0_scaffold00096.115, evm_27.TU.AmTr_v1.0_scaffold00012.362,
evm_27.TU.AmTr_v1.0_scaffold00030.74, evm_27.TU.AmTr_v1.0_scaffold00109.23, evm_27.TU.AmTr_v1.0_scaffold00022.378, evm_27.TU.AmTr_v1.0_scaffold00077.177, evm_27.TU.AmTr_v1.0_scaffold00086.112, evm_27.TU.AmTr_v1.0_scaffold00023.226, evm_27.TU.AmTr_v1.0_scaffold00059.148, evm_27.TU.AmTr_v1.0_scaffold00068.120, evm_27.TU.AmTr_v1.0_scaffold00142.5, evm_27.TU.AmTr_v1.0_scaffold00142.69, evm_27.TU.AmTr_v1.0_scaffold00040.224, evm_27.TU.AmTr_v1.0_scaffold00055.97, evm_27.TU.AmTr_v1.0_scaffold00050.58, evm_27.TU.AmTr_v1.0_scaffold00032.129, evm_27.TU.AmTr_v1.0_scaffold00001.78, evm_27.TU.AmTr_v1.0_scaffold00004.263, evm_27.TU.AmTr_v1.0_scaffold00029.264, evm_27.TU.AmTr_v1.0_scaffold00019.213, evm_27.TU.AmTr_v1.0_scaffold00040.30, evm_27.TU.AmTr_v1.0_scaffold00001.446, evm_27.TU.AmTr_v1.0_scaffold00034.28, evm_27.TU.AmTr_v1.0_scaffold00154.31, evm_27.TU.AmTr_v1.0_scaffold00046.68, evm_27.TU.AmTr_v1.0_scaffold00096.91, evm_27.TU.AmTr_v1.0_scaffold00013.207,
evm_27.TU.AmTr_v1.0_scaffold00006.249, evm_27.TU.AmTr_v1.0_scaffold00170.23, evm_27.TU.AmTr_v1.0_scaffold00016.379, evm_27.TU.AmTr_v1.0_scaffold00010.423, evm_27.TU.AmTr_v1.0_scaffold00052.76, evm_27.TU.AmTr_v1.0_scaffold00232.3, evm_27.TU.AmTr_v1.0_scaffold00088.55, evm_27.TU.AmTr_v1.0_scaffold00039.168, evm_27.TU.AmTr_v1.0_scaffold00236.1, evm_27.TU.AmTr_v1.0_scaffold00081.8, evm_27.TU.AmTr_v1.0_scaffold00001.37, evm_27.TU.AmTr_v1.0_scaffold00024.134, evm_27.TU.AmTr_v1.0_scaffold00119.72, evm_27.TU.AmTr_v1.0_scaffold00010.87, evm_27.TU.AmTr_v1.0_scaffold00046.45, evm_27.TU.AmTr_v1.0_scaffold00150.3, evm_27.TU.AmTr_v1.0_scaffold00010.176, evm_27.TU.AmTr_v1.0_scaffold00116.27, evm_27.TU.AmTr_v1.0_scaffold00032.5, evm_27.TU.AmTr_v1.0_scaffold00138.35, evm_27.TU.AmTr_v1.0_scaffold00024.326, evm_27.TU.AmTr_v1.0_scaffold00004.23, evm_27.TU.AmTr_v1.0_scaffold00013.236, evm_27.TU.AmTr_v1.0_scaffold00135.21, evm_27.TU.AmTr_v1.0_scaffold00057.260,
evm_27.TU.AmTr_v1.0_scaffold00078.10, evm_27.TU.AmTr_v1.0_scaffold00033.134, evm_27.TU.AmTr_v1.0_scaffold00037.137, evm_27.TU.AmTr_v1.0_scaffold00012.303, evm_27.TU.AmTr_v1.0_scaffold00086.63, evm_27.TU.AmTr_v1.0_scaffold00058.93, evm_27.TU.AmTr_v1.0_scaffold00003.322, evm_27.TU.AmTr_v1.0_scaffold00107.9, evm_27.TU.AmTr_v1.0_scaffold00005.98, evm_27.TU.AmTr_v1.0_scaffold00090.31, evm_27.TU.AmTr_v1.0_scaffold00086.111, evm_27.TU.AmTr_v1.0_scaffold00165.9, evm_27.TU.AmTr_v1.0_scaffold00014.77, evm_27.TU.AmTr_v1.0_scaffold00021.249, evm_27.TU.AmTr_v1.0_scaffold00069.105, evm_27.TU.AmTr_v1.0_scaffold00029.384, evm_27.TU.AmTr_v1.0_scaffold00022.352, evm_27.TU.AmTr_v1.0_scaffold00106.35, evm_27.TU.AmTr_v1.0_scaffold00059.1, evm_27.TU.AmTr_v1.0_scaffold00010.336, evm_27.TU.AmTr_v1.0_scaffold00236.3, evm_27.TU.AmTr_v1.0_scaffold00025.258, evm_27.TU.AmTr_v1.0_scaffold00033.32, evm_27.TU.AmTr_v1.0_scaffold00001.186, evm_27.TU.AmTr_v1.0_scaffold00008.150,
evm_27.TU.AmTr_v1.0_scaffold00157.8, evm_27.TU.AmTr_v1.0_scaffold00040.295, evm_27.TU.AmTr_v1.0_scaffold00182.25, evm_27.TU.AmTr_v1.0_scaffold00070.10, evm_27.TU.AmTr_v1.0_scaffold00023.170, evm_27.TU.AmTr_v1.0_scaffold00092.75, evm_27.TU.AmTr_v1.0_scaffold03712.1, evm_27.TU.AmTr_v1.0_scaffold00096.110, evm_27.TU.AmTr_v1.0_scaffold00097.30, evm_27.TU.AmTr_v1.0_scaffold00019.172, evm_27.TU.AmTr_v1.0_scaffold00152.3, evm_27.TU.AmTr_v1.0_scaffold01067.1, evm_27.TU.AmTr_v1.0_scaffold00054.51, evm_27.TU.AmTr_v1.0_scaffold00097.25, evm_27.TU.AmTr_v1.0_scaffold00155.44, evm_27.TU.AmTr_v1.0_scaffold00048.214, evm_27.TU.AmTr_v1.0_scaffold00033.262, evm_27.TU.AmTr_v1.0_scaffold00012.8, evm_27.TU.AmTr_v1.0_scaffold00066.280, evm_27.TU.AmTr_v1.0_scaffold00071.120, evm_27.TU.AmTr_v1.0_scaffold00033.175, evm_27.TU.AmTr_v1.0_scaffold00044.107, evm_27.TU.AmTr_v1.0_scaffold00010.283, evm_27.TU.AmTr_v1.0_scaffold00007.200, evm_27.TU.AmTr_v1.0_scaffold00166.42,
evm_27.TU.AmTr_v1.0_scaffold00006.112, evm_27.TU.AmTr_v1.0_scaffold00022.345, evm_27.TU.AmTr_v1.0_scaffold00002.405, evm_27.TU.AmTr_v1.0_scaffold00085.113, evm_27.TU.AmTr_v1.0_scaffold00069.12, evm_27.TU.AmTr_v1.0_scaffold00030.171, evm_27.TU.AmTr_v1.0_scaffold00029.54, evm_27.TU.AmTr_v1.0_scaffold00010.513, evm_27.TU.AmTr_v1.0_scaffold00062.114, evm_27.TU.AmTr_v1.0_scaffold00073.23, evm_27.TU.AmTr_v1.0_scaffold00117.34, evm_27.TU.AmTr_v1.0_scaffold00020.67, evm_27.TU.AmTr_v1.0_scaffold00021.217, evm_27.TU.AmTr_v1.0_scaffold00060.117, evm_27.TU.AmTr_v1.0_scaffold00099.105, evm_27.TU.AmTr_v1.0_scaffold00096.105, evm_27.TU.AmTr_v1.0_scaffold00032.73, evm_27.TU.AmTr_v1.0_scaffold00058.68, evm_27.TU.AmTr_v1.0_scaffold03621.1, evm_27.TU.AmTr_v1.0_scaffold00008.189, evm_27.TU.AmTr_v1.0_scaffold00029.80, evm_27.TU.AmTr_v1.0_scaffold00044.154, evm_27.TU.AmTr_v1.0_scaffold00004.151, evm_27.TU.AmTr_v1.0_scaffold00001.205, evm_27.TU.AmTr_v1.0_scaffold00353.4,
evm_27.TU.AmTr_v1.0_scaffold00003.285, evm_27.TU.AmTr_v1.0_scaffold00028.139, evm_27.TU.AmTr_v1.0_scaffold00009.31, evm_27.TU.AmTr_v1.0_scaffold00009.12, evm_27.TU.AmTr_v1.0_scaffold00080.76, evm_27.TU.AmTr_v1.0_scaffold00045.217, evm_27.TU.AmTr_v1.0_scaffold00080.2, evm_27.TU.AmTr_v1.0_scaffold00095.51, evm_27.TU.AmTr_v1.0_scaffold00003.265, evm_27.TU.AmTr_v1.0_scaffold00001.180, evm_27.TU.AmTr_v1.0_scaffold00092.26, evm_27.TU.AmTr_v1.0_scaffold00016.41, evm_27.TU.AmTr_v1.0_scaffold00006.264, evm_27.TU.AmTr_v1.0_scaffold00906.1, evm_27.TU.AmTr_v1.0_scaffold00073.9, evm_27.TU.AmTr_v1.0_scaffold00071.131, evm_27.TU.AmTr_v1.0_scaffold00069.8, evm_27.TU.AmTr_v1.0_scaffold00169.24, evm_27.TU.AmTr_v1.0_scaffold00008.199, evm_27.TU.AmTr_v1.0_scaffold00083.24, evm_27.TU.AmTr_v1.0_scaffold00007.343, evm_27.TU.AmTr_v1.0_scaffold00050.53, evm_27.TU.AmTr_v1.0_scaffold00155.64, evm_27.TU.AmTr_v1.0_scaffold00158.15, evm_27.TU.AmTr_v1.0_scaffold00029.304,
evm_27.TU.AmTr_v1.0_scaffold00001.504, evm_27.TU.AmTr_v1.0_scaffold00086.70, evm_27.TU.AmTr_v1.0_scaffold00078.114, evm_27.TU.AmTr_v1.0_scaffold00045.80, evm_27.TU.AmTr_v1.0_scaffold00026.109, evm_27.TU.AmTr_v1.0_scaffold00019.169, evm_27.TU.AmTr_v1.0_scaffold00010.287, evm_27.TU.AmTr_v1.0_scaffold01848.1, evm_27.TU.AmTr_v1.0_scaffold00046.86
